Pathway: One carbon pool by folate - Enterococcus rotai
KEGG pathway erx00670
Organism: Enterococcus rotai (Prokaryotes > Bacteria > Bacilli > Enterococcus)
Derived from the reference map by orthology, which does not show that the pathway is active here.
Only part of this genome's gene assignments is listed here.
Class: Metabolism > Metabolism of cofactors and vitamins

[C1-unit interconversion, prokaryotes (module M00140, partly present)]
1. Tetrahydrofolate <=> 5,10-Methylenetetrahydrofolate. 5,10-Methylenetetrahydrofolate + Glycine + H2O <=> Tetrahydrofolate + L-Serine (R00945, EC 2.1.2.1). Catalysed by glycine hydroxymethyltransferase: glyA (ATZ35_15360).
2. 5,10-Methylenetetrahydrofolate <=> 5,10-Methenyltetrahydrofolate. Reaction R01220.
3. 5,10-Methenyltetrahydrofolate <=> 10-Formyltetrahydrofolate. Reaction R01655.
4. 10-Formyltetrahydrofolate <=> Tetrahydrofolate. Tetrahydrofolate + Formate + ATP <=> ADP + Orthophosphate + 10-Formyltetrahydrofolate (R00943, EC 6.3.4.3). Catalysed by formate--tetrahydrofolate ligase: ATZ35_08660.

[Further reactions]
* 10-Formyltetrahydrofolate <=> Tetrahydrofolate. 10-Formyltetrahydrofolate + 1-(5'-Phosphoribosyl)-5-amino-4-imidazolecarboxamide <=> Tetrahydrofolate + 1-(5'-Phosphoribosyl)-5-formamido-4-imidazolecarboxamide (R04560, EC 2.1.2.3). Catalysed by phosphoribosylaminoimidazolecarboxamide formyltransferase / IMP cyclohydrolase: purH (ATZ35_14325).
